Fatty acid elongation in Pseudomonas silesiensis
Subsystem of 1853130.6 (emmamglass/ProbioticsAndWomensHealth), a genome-scale metabolic model of Pseudomonas silesiensis. It holds 21 reactions and 32 genes.
The model file names no subsystems; reactions are grouped by the subsystem or pathway that their identifiers have in BiGG, VMH, KEGG or MetaCyc, so a group may be only a fragment of its pathway.
The model names genes by KEGG entries, such as psil:PMA3_20690. These are probably homologs, not this organism's own genes.

- 3-Oxododecanoyl-CoA + NADH + H+ <=> (S)-3-Hydroxydodecanoyl-CoA + NAD in the cytosol. 3-Hydroxyacyl-Coa Dehydrogenase (C12:0) (EC 1.1.1.211, 1.1.1.35), encoded by psil:PMA3_20690 or psil:PMA3_08595 or cbw:RR42_s3042.
- (S)-3-Hydroxydodecanoyl-CoA <=> H2O + (2E)-Dodecenoyl-CoA in the cytosol. Enoyl-Coa Hydratase (C12:0) (EC 4.2.1.17, 4.2.1.74), encoded by psil:PMA3_20690 or pla:Plav_2899 or psil:PMA3_11605 or psil:PMA3_18680 or ptb:DER53_01000 or pset:THL1_3536 or psil:PMA3_07720 or psil:PMA3_11825 or anx:ACH33_09500 or dex:HWD60_13890 or psil:PMA3_20665 or psil:PMA3_08595 or psil:PMA3_14880 or psil:PMA3_11815.
- 3-Oxotetradecanoyl-CoA + NADH + H+ <=> (S)-3-Hydroxytetradecanoyl-CoA + NAD in the cytosol. 3-Hydroxyacyl-Coa Dehydrogenase (C14:0) (EC 1.1.1.211, 1.1.1.35), encoded by psil:PMA3_20690 or psil:PMA3_08595 or cbw:RR42_s3042.
- (S)-3-Hydroxytetradecanoyl-CoA <=> H2O + (2E)-Tetradecenoyl-CoA in the cytosol. Enoyl-Coa Hydratase (C14:0) (EC 4.2.1.17, 4.2.1.74), encoded by psil:PMA3_20690 or pla:Plav_2899 or psil:PMA3_11605 or psil:PMA3_18680 or ptb:DER53_01000 or pset:THL1_3536 or psil:PMA3_07720 or psil:PMA3_11825 or anx:ACH33_09500 or dex:HWD60_13890 or psil:PMA3_20665 or psil:PMA3_08595 or psil:PMA3_14880 or psil:PMA3_11815.
- 3-Oxopalmitoyl-CoA + NADH + H+ <=> (S)-3-Hydroxyhexadecanoyl-CoA + NAD in the cytosol. 3-Hydroxyacyl-Coa Dehydrogenase (C16:0) (EC 1.1.1.211, 1.1.1.35), encoded by psil:PMA3_20690 or psil:PMA3_08595 or cbw:RR42_s3042.
- (S)-3-Hydroxyhexadecanoyl-CoA <=> H2O + (2E)-Hexadecenoyl-CoA in the cytosol. Enoyl-Coa Hydratase (C16:0) (EC 4.2.1.17, 4.2.1.74), encoded by psil:PMA3_20690 or pla:Plav_2899 or psil:PMA3_11605 or psil:PMA3_18680 or ptb:DER53_01000 or pset:THL1_3536 or psil:PMA3_07720 or psil:PMA3_11825 or anx:ACH33_09500 or dex:HWD60_13890 or psil:PMA3_20665 or psil:PMA3_08595 or psil:PMA3_14880 or psil:PMA3_11815.
- H2O + Palmitoyl-CoA => CoA + H+ + Palmitate in the cytosol. Palmitoyl-Coa Deacylase (EC 3.1.2.2, 3.1.2.22), encoded by nos:Nos7107_1151 or vbs:EGM51_12240 or amr:AM1_5232.
- CoA + 3-Oxododecanoyl-CoA <=> Acetyl-CoA + Decanoyl-CoA in the cytosol. 3-ketoacyl-CoA thiolase (EC 2.3.1.16), encoded by psil:PMA3_06875 or psil:PMA3_08600.
- Acetyl-CoA + Butyryl-CoA <=> CoA + 3-Oxohexanoyl-CoA in the cytosol. Acetyl-Coa C-Acyltransferase, Putative / 3-Ketoacyl-Coa Thiolase, Putative (EC 2.3.1.16, 2.3.1.9), encoded by psil:PMA3_14835 or psil:PMA3_11840 or eba:c2A172 or psil:PMA3_06875 or psil:PMA3_08600 or reh:H16_A2148 or psil:PMA3_02660 or pha:PSHAa0897 or psil:PMA3_17210 or psil:PMA3_17410 or psil:PMA3_20695 or psil:PMA3_11860 or psil:PMA3_13885.
- 3-Oxohexanoyl-CoA + NADH + H+ <=> NAD + (S)-Hydroxyhexanoyl-CoA in the cytosol. 3-Hydroxyacyl-Coa Dehydrogenase (C6:0) (EC 1.1.1.211, 1.1.1.35), encoded by psil:PMA3_20690 or psil:PMA3_08595 or cbw:RR42_s3042.
- (S)-Hydroxyhexanoyl-CoA <=> H2O + (2E)-Hexenoyl-CoA in the cytosol. Enoyl-Coa Hydratase (C6:0) (EC 4.2.1.-, 4.2.1.17, 4.2.1.74), encoded by psil:PMA3_20690 or pla:Plav_2899 or psil:PMA3_11605 or psil:PMA3_18680 or psil:PMA3_07720 or psil:PMA3_11825 or anx:ACH33_09500 or dex:HWD60_13890 or psil:PMA3_20665 or psil:PMA3_08595 or psil:PMA3_14880 or psil:PMA3_11815.
- CoA + 3-Oxopalmitoyl-CoA <=> Acetyl-CoA + Myristoyl-CoA in the cytosol. 3-ketoacyl-CoA thiolase (EC 2.3.1.155, 2.3.1.16), encoded by psil:PMA3_06875 or psil:PMA3_08600.
- Acetyl-CoA + Hexanoyl-CoA <=> CoA + 3-Oxooctanoyl-CoA in the cytosol. Acetyl-Coa C-Acyltransferase, Putative / 3-Ketoacyl-Coa Thiolase, Putative (EC 2.3.1.16), encoded by psil:PMA3_06875 or psil:PMA3_08600.
- 3-Oxooctanoyl-CoA + NADH + H+ <=> (S)-Hydroxyoctanoyl-CoA + NAD in the cytosol. 3-Hydroxyacyl-Coa Dehydrogenase (C8:0) (EC 1.1.1.211, 1.1.1.35), encoded by psil:PMA3_20690 or psil:PMA3_08595 or cbw:RR42_s3042.
- (S)-Hydroxyoctanoyl-CoA <=> H2O + (2E)-Octenoyl-CoA in the cytosol. Enoyl-Coa Hydratase (C8:0) (EC 4.2.1.17, 4.2.1.74), encoded by psil:PMA3_20690 or pla:Plav_2899 or psil:PMA3_11605 or psil:PMA3_18680 or ptb:DER53_01000 or pset:THL1_3536 or psil:PMA3_07720 or psil:PMA3_11825 or anx:ACH33_09500 or dex:HWD60_13890 or psil:PMA3_20665 or psil:PMA3_08595 or psil:PMA3_14880 or psil:PMA3_11815.
- CoA + 3-Oxotetradecanoyl-CoA <=> Acetyl-CoA + Lauroyl-CoA in the cytosol. 3-ketoacyl-CoA thiolase (EC 2.3.1.16), encoded by psil:PMA3_06875 or psil:PMA3_08600.
- 3-Oxodecanoyl-CoA + CoA <=> Acetyl-CoA + Octanoyl-CoA in the cytosol. 3-ketoacyl-CoA thiolase (EC 2.3.1.16), encoded by psil:PMA3_06875 or psil:PMA3_08600.
- (S)-3-Hydroxyacyl-CoA <=> trans-2-Enoyl-CoA + H2O in the cytosol. (3S)-3-Hydroxyacyl-CoA hydro-lyase (EC 4.2.1.-, 4.2.1.134, 4.2.1.17), encoded by dex:HWD60_13890.
- NADH + H+ + 3-Oxodecanoyl-CoA <=> NAD + (S)-Hydroxydecanoyl-CoA in the cytosol. 3-Hydroxyacyl-Coa Dehydrogenase (C10:0) (EC 1.1.1.211, 1.1.1.35), encoded by cbw:RR42_s3042.
- (S)-Hydroxydecanoyl-CoA <=> H2O + (2E)-Decenoyl-CoA in the cytosol. Enoyl-Coa Hydratase (C10:0) (EC 4.2.1.17, 4.2.1.74), encoded by psil:PMA3_20690 or pla:Plav_2899 or psil:PMA3_11605 or psil:PMA3_18680 or ptb:DER53_01000 or pset:THL1_3536 or psil:PMA3_07720 or psil:PMA3_11825 or anx:ACH33_09500 or dex:HWD60_13890 or psil:PMA3_20665 or psil:PMA3_08595 or psil:PMA3_14880 or psil:PMA3_11815.
- (R)-3-Hydroxyacyl-CoA + NADP <=> 3-Oxoacyl-CoA + NADPH + H+ in the cytosol. (3R)-3-Hydroxyacyl-CoA:NADP+ oxidoreductase (EC 1.1.1.330, 1.1.1.36), encoded by psil:PMA3_13890.

Genes: psil:PMA3_20690, psil:PMA3_08595, cbw:RR42_s3042, pla:Plav_2899, psil:PMA3_11605, psil:PMA3_18680, ptb:DER53_01000, pset:THL1_3536, psil:PMA3_07720, psil:PMA3_11825, anx:ACH33_09500, dex:HWD60_13890, psil:PMA3_20665, psil:PMA3_14880, psil:PMA3_11815, psil:PMA3_14835, psil:PMA3_11840, eba:c2A172, psil:PMA3_06875, psil:PMA3_08600, reh:H16_A2148, psil:PMA3_02660, pha:PSHAa0897, psil:PMA3_17210, psil:PMA3_17410, psil:PMA3_20695, psil:PMA3_11860, psil:PMA3_13885, nos:Nos7107_1151, vbs:EGM51_12240, amr:AM1_5232, psil:PMA3_13890